Alanine, aspartate and glutamate metabolism - Pempheris klunzingeri
KEGG pathway pklu00250
Organism: Pempheris klunzingeri (Eukaryotes > Animals > Fishes > other Teleostei)
Derived from the reference map by orthology, which does not show that the pathway is active here.
Only part of this genome's gene assignments is listed here.
Class: Metabolism > Amino acid metabolism

GABA (gamma-Aminobutyrate) shunt (module M00027, complete in this genome)
(1) L-Glutamate => 4-Aminobutanoate. L-Glutamate <=> 4-Aminobutanoate + CO2 (R00261, EC 4.1.1.15). Catalysed by glutamate decarboxylase: 139208093.
(2) 4-Aminobutanoate <=> Succinate semialdehyde. 4-Aminobutanoate + 2-Oxoglutarate <=> Succinate semialdehyde + L-Glutamate (R01648, EC 2.6.1.19). Catalysed by 4-aminobutyrate aminotransferase / (S)-3-amino-2-methylpropionate transaminase: abat (139216466).
(3) Succinate semialdehyde => Succinate. Succinate semialdehyde + NAD+ + H2O <=> Succinate + NADH + H+ (R00713, EC 1.2.1.24). Catalysed by succinate-semialdehyde dehydrogenase: aldh5a1 (139205744).

Further reactions
  L-Glutamate <=> Ammonia + 2-Oxoglutarate. L-Glutamate + NAD+ + H2O <=> 2-Oxoglutarate + Ammonia + NADH + H+ (R00243, EC 1.4.1.3). Catalysed by glutamate dehydrogenase (NAD(P)+): glud1a (139210490), glud1b (139219606).
  L-Glutamate <=> Ammonia + 2-Oxoglutarate. L-Glutamate + NADP+ + H2O <=> 2-Oxoglutarate + Ammonia + NADPH + H+ (R00248, EC 1.4.1.3). Catalysed by glutamate dehydrogenase (NAD(P)+): glud1a, glud1b.
  L-Glutamine => Ammonia + L-Glutamate. L-Glutamine + H2O <=> L-Glutamate + Ammonia (R00256, EC 3.5.1.2, 6.3.5.5). Catalysed by glutaminase: glsl (139201978), glsb (139207989), gls2b (139208770), gls2a (139209507), 139223507; carbamoyl-phosphate synthase / aspartate carbamoyltransferase / dihydroorotase: cad (139217635).
  Ammonia => Carbamoyl phosphate. 2 ATP + Ammonia + CO2 + H2O <=> 2 ADP + Orthophosphate + Carbamoyl phosphate (R00149, EC 6.3.4.16). Catalysed by carbamoyl-phosphate synthase (ammonia): cps1 (139208211).
  L-Glutamine => Carbamoyl phosphate. 2 ATP + L-Glutamine + HCO3- + H2O <=> 2 ADP + Orthophosphate + L-Glutamate + Carbamoyl phosphate (R00575, EC 6.3.5.5). Catalysed by carbamoyl-phosphate synthase / aspartate carbamoyltransferase / dihydroorotase: cad.
  2-Oxoglutaramate => 2-Oxoglutarate. 2-Oxoglutaramate + H2O <=> 2-Oxoglutarate + Ammonia (R00269, EC 3.5.1.3). Catalysed by omega-amidase: nit2 (139202935).
  L-Glutamine => D-Glucosamine 6-phosphate. L-Glutamine + D-Fructose 6-phosphate <=> L-Glutamate + D-Glucosamine 6-phosphate (R00768, EC 2.6.1.16). Catalysed by glutamine---fructose-6-phosphate transaminase (isomerizing): 139203707, gfpt2 (139207053).
  L-Glutamine => 5-Phosphoribosylamine. 5-Phosphoribosylamine + Diphosphate + L-Glutamate <=> L-Glutamine + 5-Phospho-alpha-D-ribose 1-diphosphate + H2O (R01072, EC 2.4.2.14). Catalysed by amidophosphoribosyltransferase: ppat (139203129).
  L-Alanine => Pyruvate. L-Alanine + Glyoxylate <=> Pyruvate + Glycine (R00369, EC 2.6.1.44). Catalysed by alanine-glyoxylate transaminase / serine-glyoxylate transaminase / serine-pyruvate transaminase: agxta (139202449), agxtb (139214424).
  2-Oxosuccinamate => Oxaloacetate. 2-Oxosuccinamate + H2O <=> Oxaloacetate + Ammonia (R00348, EC 3.5.1.3). Catalysed by omega-amidase: nit2.
  L-Aspartate <=> Oxaloacetate. L-Aspartate + 2-Oxoglutarate <=> Oxaloacetate + L-Glutamate (R00355, EC 2.6.1.1). Catalysed by aspartate aminotransferase, cytoplasmic: 139198893, got1l1 (139204447), got1 (139210657); aspartate aminotransferase, mitochondrial: 139199174.
  L-Aspartate => Oxaloacetate. L-Aspartate + H2O + Oxygen <=> Oxaloacetate + Ammonia + Hydrogen peroxide (R00357, EC 1.4.3.2). Catalysed by L-amino-acid oxidase: 139222552.
  D-Aspartate => Oxaloacetate. D-Aspartate + H2O + Oxygen <=> Oxaloacetate + Ammonia + Hydrogen peroxide (R00359, EC 1.4.3.1). Catalysed by D-aspartate oxidase: ddo (139212440).
  L-Asparagine => L-Aspartate. L-Asparagine + H2O <=> L-Aspartate + Ammonia (R00485, EC 3.5.1.1). Catalysed by L-asparaginase / beta-aspartyl-peptidase: asrgl1 (139210508), 139210989.
  L-Aspartate => N-Acetyl-L-aspartate. Acetyl-CoA + L-Aspartate <=> CoA + N-Acetyl-L-aspartate (R00487, EC 2.3.1.17). Catalysed by aspartate N-acetyltransferase: 139222692, aspnat (139223118).
  N-Acetyl-L-aspartate => L-Aspartate. N-Acetyl-L-aspartate + H2O <=> Acetate + L-Aspartate (R00488, EC 3.5.1.15). Catalysed by aspartoacylase: aspa (139213432).
  L-Aspartate <=> L-Asparagine. ATP + L-Aspartate + L-Glutamine + H2O <=> AMP + Diphosphate + L-Asparagine + L-Glutamate (R00578, EC 6.3.5.4). Catalysed by asparagine synthase (glutamine-hydrolysing): asns (139215900).
  L-Aspartate => N6-(1,2-Dicarboxyethyl)-AMP. GTP + IMP + L-Aspartate <=> GDP + Orthophosphate + N6-(1,2-Dicarboxyethyl)-AMP (R01135, EC 6.3.4.4). Catalysed by adenylosuccinate synthase: 139210613, adss1 (139212123), adss2l (139213160).
  N6-(1,2-Dicarboxyethyl)-AMP => Fumarate. N6-(1,2-Dicarboxyethyl)-AMP <=> Fumarate + AMP (R01083, EC 4.3.2.2). Catalysed by adenylosuccinate lyase: adsl (139217068).
  L-Aspartate => N-Carbamoyl-L-aspartate. Carbamoyl phosphate + L-Aspartate <=> Orthophosphate + N-Carbamoyl-L-aspartate (R01397, EC 2.1.3.2). Catalysed by carbamoyl-phosphate synthase / aspartate carbamoyltransferase / dihydroorotase: cad.
  L-Aspartate => N-(L-Arginino)succinate. ATP + L-Citrulline + L-Aspartate <=> AMP + Diphosphate + N-(L-Arginino)succinate (R01954, EC 6.3.4.5). Catalysed by argininosuccinate synthase: ass1 (139218819).
  N-(L-Arginino)succinate => Fumarate. N-(L-Arginino)succinate <=> Fumarate + L-Arginine (R01086, EC 4.3.2.1). Catalysed by argininosuccinate lyase: asl (139212877).

Modules complete in this genome
  GABA (gamma-Aminobutyrate) shunt (M00027)
